AMP biosynthesis via salvage pathway in Planctopirus hydrillae

Class: Purine metabolism. Proteins placed by automatic annotation (unreviewed entries).

Sub-pathway: AMP from ADP
Step 1 of 1: adenylate kinase (EC 2.7.4.3). Genes: adk (A6X21_11925, A0A1C3E620), adk (A6X21_21865, A0A1C3EF90)
  AMP + ATP = 2 ADP [RHEA:12973]
